Organism: Anoxybacillus kestanbolensis. Proteins placed by automatic annotation (unreviewed entries).

Sub-pathway: D-glyceraldehyde 3-phosphate and acetaldehyde from 2-deoxy-alpha-D-ribose 1-phosphate
Step 2 of 2: deoxyribose-phosphate aldolase (EC 4.1.2.4). Genes: deoC (BO219_07870, A0A1V3FNW6)
  2-deoxy-D-ribose 5-phosphate = D-glyceraldehyde 3-phosphate + acetaldehyde [RHEA:12821]

Pathway: 2-deoxy-D-ribose 1-phosphate degradation (carbohydrate degradation) in Anoxybacillus kestanbolensis.
